# Redox homeostasis > ascorbate-based redox regulation > ascorbate metabolism > L-gulose and D-gluconorate biosynthesis pathways

Organism: Acer truncatum
Source: MapMan bin assignment (PLAZA 5.0)

Redox homeostasis > ascorbate-based redox regulation > ascorbate metabolism > L-gulose and D-gluconorate biosynthesis pathways > L-gulono-1,4-lactone oxidase (GULLO) (2):
- Atru.chr5.755
- Atru.chr7.2137

Identifier: 10.5.6.2
Parent bin: Redox homeostasis > ascorbate-based redox regulation > ascorbate metabolism
Child terms with annotated genes: Redox homeostasis > ascorbate-based redox regulation > ascorbate metabolism > L-gulose and D-gluconorate biosynthesis pathways > L-gulono-1,4-lactone oxidase (GULLO) (2)
